Glutathione biosynthesis in Photobacterium ganghwense

Class: Sulfur metabolism. Proteins placed by automatic annotation (unreviewed entries).

Sub-pathway: glutathione from L-cysteine and L-glutamate
Step 1 of 2: glutamate--cysteine ligase (EC 6.3.2.2). Genes: gshA (ABT57_19260, A0A0J1H457)
  L-cysteine + L-glutamate + ATP = gamma-L-glutamyl-L-cysteine + ADP + phosphate + H(+) [RHEA:13285]
Step 2 of 2: glutathione synthase (EC 6.3.2.3). Genes: gshB (ABT57_22155, A0A0J1GZU7), gshB (ABT57_08655, A0A0J1HG36)
  gamma-L-glutamyl-L-cysteine + glycine + ATP = glutathione + ADP + phosphate + H(+) [RHEA:13557]
